Pathway: O-Antigen nucleotide sugar biosynthesis - Blautia producta DSM 935
KEGG pathway bcoc00541
Organism: Blautia producta DSM 935 (Prokaryotes > Bacteria > Clostridia > Blautia)
Genes are placed on KEGG's reference pathway by orthology. The organism may not use every step.
Class: Metabolism > Glycan biosynthesis and metabolism

The O-antigen is a repetitive glycan polymer with a repeat unit of two to six sugar residues, and comprises the outermost and immunogenic domain of the lipopolysaccharide (map00540). Most of the sugar residues are derived from nucleotide sugars and the genes for their biosynthesis seem to be well conserved among Gram-negative bacterial species. They include UDP-sugars synthesized from Glc-1P via UDP-Glc or from GlcNAc-1P via UDP-GlcNAc, GDP-sugars synthesized from Fru-6P via GDP-Man, and dTDP-sugars and CDP-sugars synthesized from Glc-1P via dTDP-Glc and CDP-Glc, respectively. CMP-sugars are also synthesized from UDP-GlcNAc. The O-antigen nucleotide sugar biosynthesis genes often form gene clusters with glycosyltransferase genes and other processing genes such as for translocation and polymerization.

## dTDP-L-Rha biosynthesis, Glc-1P => dTDP-L-Rha (module M00793, complete in this genome)
1. D-Glucose 1-phosphate => dTDP-glucose. dTTP + D-Glucose 1-phosphate <=> Diphosphate + dTDP-glucose (R02328, EC 2.7.7.24). Catalysed by glucose-1-phosphate thymidylyltransferase: rmlA (BLCOC_33370).
2. dTDP-glucose => dTDP-4-oxo-6-deoxy-D-glucose. dTDP-glucose <=> dTDP-4-oxo-6-deoxy-D-glucose + H2O (R06513, EC 4.2.1.46). Catalysed by dTDP-glucose 4,6-dehydratase: rffG_1 (BLCOC_33400).
3. dTDP-4-oxo-6-deoxy-D-glucose <=> dTDP-4-dehydro-beta-L-rhamnose (R06514, EC 5.1.3.13). Catalysed by dTDP-4-dehydrorhamnose 3,5-epimerase: rfbC (BLCOC_40700).
4. dTDP-4-dehydro-beta-L-rhamnose => dTDP-L-rhamnose. dTDP-L-rhamnose + NADP+ <=> dTDP-4-dehydro-beta-L-rhamnose + NADPH + H+ (R02777, EC 1.1.1.133). Catalysed by dTDP-4-dehydrorhamnose reductase: rmlD (BLCOC_33380).

## Further reactions
- UDP-glucose => UDP-glucuronate. UDP-glucose + H2O + 2 NAD+ <=> UDP-glucuronate + 2 NADH + 2 H+ (R00286, EC 1.1.1.22). Catalysed by UDPglucose 6-dehydrogenase: ugd (BLCOC_04890).
- dTDP-4-oxo-6-deoxy-D-glucose => dTDP-4-amino-4,6-dideoxy-D-galactose. dTDP-4-amino-4,6-dideoxy-D-galactose + 2-Oxoglutarate <=> dTDP-4-oxo-6-deoxy-D-glucose + L-Glutamate (R04438, EC 2.6.1.59). Catalysed by dTDP-4-amino-4,6-dideoxygalactose transaminase: wecE (BLCOC_40820).
- N-Acetyl-alpha-D-glucosamine 1-phosphate => UDP-N-acetyl-alpha-D-glucosamine. UTP + N-Acetyl-alpha-D-glucosamine 1-phosphate <=> Diphosphate + UDP-N-acetyl-alpha-D-glucosamine (R00416, EC 2.7.7.23). Catalysed by bifunctional UDP-N-acetylglucosamine pyrophosphorylase / glucosamine-1-phosphate N-acetyltransferase: glmU (BLCOC_35650).

## Other genes on the map
- lnpD (BLCOC_44390): UDP-glucose 4-epimerase [K01784; EC 5.1.3.2]
- glf (BLCOC_40780): UDP-galactopyranose mutase [K01854; EC 5.4.99.9]
- manA (BLCOC_19830): Mannose-6-phosphate isomerase ManA [K01809; EC 5.3.1.8]

## Compounds on the reference map, across all species
UDP-glucose; UDP-N-acetyl-alpha-D-glucosamine; UDP-alpha-D-galactose; D-Fructose 6-phosphate; GDP-mannose; D-Glucose 1-phosphate; CMP-N-acetylneuraminate; UDP-glucuronate; UDP-N-acetyl-D-galactosamine; N-Acetylneuraminate; D-Mannose 6-phosphate; GDP-L-fucose; CDP-glucose; UDP-D-galacturonate; D-Mannose 1-phosphate; N-Acetyl-D-mannosamine; dTDP-4-dehydro-beta-L-rhamnose; dTDP-glucose; UDP-N-acetyl-D-mannosamine; CDP-4-dehydro-6-deoxy-D-glucose; GDP-4-dehydro-6-deoxy-D-mannose; CDP-abequose; UDP-L-iduronate; GDP-6-deoxy-D-talose; GDP-6-deoxy-D-mannose; dTDP-6-deoxy-beta-L-talose; dTDP-L-rhamnose; CDP-3,6-dideoxy-D-glucose; CDP-3,6-dideoxy-D-mannose; UDP-alpha-D-galactofuranose; dTDP-4-amino-4,6-dideoxy-D-glucose; CDP-4-dehydro-3,6-dideoxy-D-glucose; dTDP-4-amino-4,6-dideoxy-D-galactose; N-Acetyl-alpha-D-glucosamine 1-phosphate; UDP-N-acetyl-2-amino-2-deoxy-D-glucuronate; UDP-2-acetamido-4-dehydro-2,6-dideoxyglucose; UDP-2-acetamido-4-amino-2,4,6-trideoxy-alpha-D-glucose; dTDP-4-acetamido-4,6-dideoxy-D-glucose; UDP-N-acetyl-D-mannosaminouronate; dTDP-D-fucose; dTDP-4-oxo-6-deoxy-D-glucose; dTDP-3-oxo-6-deoxy-D-glucose; dTDP-3-amino-3,6-dideoxy-D-glucose; UDP-N-acetyl-D-galactosaminuronic acid; CDP-4-dehydro-3,6-dideoxy-D-glucose epimer; CDP-ascarylose; UDP-2,3-diacetamido-2,3-dideoxy-alpha-D-glucuronate; UDP-2,3-diacetamido-2,3-dideoxy-alpha-D-mannuronate; UDP-2-acetamido-2,6-dideoxy-beta-L-arabino-hexos-4-ulose; dTDP-3-amino-3,6-dideoxy-alpha-D-galactopyranose; dTDP-3-dehydro-6-deoxy-alpha-D-galactopyranose; UDP-4-amino-4,6-dideoxy-N-acetyl-beta-L-altrosamine; UDP-2,4-bis(acetamido)-2,4,6-trideoxy-beta-L-altropyranose; 2,4-Bis(acetamido)-2,4,6-trideoxy-beta-L-altropyranose; Pseudaminic acid; CMP-pseudaminic acid; dTDP-3-acetamido-3,6-dideoxy-alpha-D-galactopyranose; UDP-2-acetamido-3-amino-2,3-dideoxy-alpha-D-glucuronate; UDP-2-acetamido-2-deoxy-alpha-D-ribo-hex-3-uluronate; dTDP-4-acetamido-4,6-dideoxy-alpha-D-galactose; GDP-4-dehydro-3,6-dideoxy-alpha-D-mannose; GDP-beta-L-colitose; GDP-4-amino-4,6-dideoxy-alpha-D-mannose; GDP-4-acetamido-4,6-dideoxy-alpha-D-mannose; dTDP-alpha-D-fucofuranose; UDP-2-acetamido-2,6-dideoxy-beta-L-talose; UDP-2-acetamido-2,6-dideoxy-beta-L-lyxo-4-hexulose; UDP-N-acetyl-beta-L-fucosamine; UDP-2-acetamido-2-deoxy-alpha-D-galacturonamide; UDP-2,3-dideoxy-2-acetamido-3-acetamidino-alpha-D-mannuronic acid; UDP-2-acetamido-4-(D-alanylamino)-2,4,6-trideoxy-alpha-D-glucopyranose; UDP-2-acetamido-4-(D-alanylamino)-2,4,6-trideoxy-alpha-D-mannopyranose; 2-Acetamido-4-(D-alanylamino)-2,4,6-trideoxy-D-mannopyranose; 5-N-Acetyl-7-N-(D-alanyl)-legionaminic acid; CMP-5-N-acetyl-7-N-(D-alanyl)-legionaminic acid; UDP-2,4-diacetamido-2,4,6-trideoxy-beta-L-idose; UDP-2,4-diacetamido-2,4,6-trideoxy-beta-L-gulose; 2,4-Diacetamido-2,4,6-trideoxy-beta-L-gulose; 5,7-Diacetamido-3,5,7,9-tetradeoxy-L-glycero-D-galacto-non-2-ulosonic acid; CMP-5,7-diacetamido-3,5,7,9-tetradeoxy-L-glycero-D-galacto-non-2-ulosonic acid; dTDP-3-acetamido-3,6-dideoxy-alpha-D-glucose; UDP-2-acetamido-2,6-dideoxy-beta-L-mannose; UDP-2-acetamido-2,6-dideoxy-beta-L-glucose; UDP-2-acetamido-2,6-dideoxy-alpha-D-galactose; UDP-2-acetamido-2,6-dideoxy-alpha-D-glucose; UDP-2,6-dideoxy-2-acetamidino-beta-L-galactose; UDP-4-amino-4,6-dideoxy-N-acetyl-beta-L-idosamine; GDP-N-formyl-alpha-D-perosamine; UDP-2-acetamido-4-amino-2,4,6-trideoxy-D-galactose; UDP-2-acetamido-2-deoxy-L-altruronic acid

## Modules complete in this genome
- dTDP-L-Rha biosynthesis, Glc-1P => dTDP-L-Rha (M00793)

## Related pathways
- Amino sugar and nucleotide sugar metabolism
